Glycogen biosynthesis in Nitrosospira briensis

Class: Glycan biosynthesis. Proteins placed by automatic annotation (unreviewed entries).

Member: glucose-1-phosphate adenylyltransferase (EC 2.7.7.27). Genes: glgC (SAMN05216386_1156, A0A1I5A1G1)
  alpha-D-glucose 1-phosphate + ATP + H(+) = ADP-alpha-D-glucose + diphosphate [RHEA:12120]
Member: starch synthase (EC 2.4.1.21). Genes: glgA (SAMN05216386_1158, A0A1I5A166)
  [(1->4)-alpha-D-glucosyl](n) + ADP-alpha-D-glucose = [(1->4)-alpha-D-glucosyl](n+1) + ADP + H(+) [RHEA:18189]
Other members. Genes: glgB (SAMN05216386_1157, A0A1I5A135)
